Fatty acid beta-oxidation in Cyanidioschyzon merolae strain 10D

Class: Lipid metabolism. Proteins placed by automatic annotation (unreviewed entries).

Other members. Genes: CYME_CMR380C (M1UWH1)
